Entner-Doudoroff pathway in Shinella HZN7

Genome GCF_001652565.1 (Alphaproteobacteria); 1 of 1 orthologous groups present.

- Eda, 2-keto-3-deoxy-6-phosphogluconate aldolase (COG0800; EC 4.1.2.14): shn_RS03760 (WP_064329219.1, 212 aa), shn_RS15720 (WP_064331238.1, 212 aa)
